Organism: Oryza glumaepatula

Inferred computationally, by protein orthology, from the curated rice pathway; names of forms and residue numbers follow that pathway's proteins.

Steps (the source gives no order):

Reaction 1: Formation of L-Gln from L-Glu in cytosol
Equation: NH3 + ATP + L-Glu -> ADP + L-Gln + Pi
Location: cytosol
Catalysed by: glutamate-ammonia ligase, glutamine synthetase activity (EC 6.3.1.2)
Where:
  L-Glu = L-glutamate(1-)
  L-Gln = L-glutamine zwitterion
  glutamate-ammonia ligase = any of OGLUM03G09040, OGLUM03G32010, OGLUM02G32290
Leads on, in another pathway, to: L-glutamine+2-oxaloglutarate+ 2 reduced ferredoxins->2 L-glutamate+2 oxidized ferredoxins; glutamate synthesis (NADH dependent) plastidic

Reaction 2: Formation of L-Gln from L-Glu in plastid
Equation: ATP + L-Glu + NH3 -> ADP + L-Gln + Pi
Location: plastid stroma
Catalysed by: OGLUM04G28060, glutamine synthetase activity (EC 6.3.1.2)
Leads on, in another pathway, to: Conversion of L-Gln to L-Glu catalyzed by NADH-GOGAT; Conversion of L-Gln to L-Glu catalyzed by Fd-GOGAT

Members (4): OGLUM02G32290, OGLUM03G09040, OGLUM03G32010, OGLUM04G28060

Name of the pathway: Glutamine biosynthesis I
Plant Reactome R-OGU-1119293; GO: L-glutamine biosynthetic process (GO:1901704)

Parent pathway: Amino acid biosynthesis